Bifidobacterium breve 689b: transport reactions

Source: Bifidobacterium_breve_689b_PGDB

Reactions:
- Cu+ [in] + ATP [in] + H2O [in] => Cu+ [out] + ADP [in] + phosphate [in] + H+ [in] (EC 7.2.2.8; RXN-14455)
   enzyme: Copper-exporting P-type ATPase A, encoded by copA (KFKCNJGC_00256)
   enzyme: putative copper-exporting P-type ATPase V, encoded by ctpV (KFKCNJGC_00081)
- ATP [in] + thiosulfate [out] + H2O [in] => ADP [in] + phosphate [in] + thiosulfate [in] + H+ [in] (EC 7.3.2.3; ABC-7-RXN)
   enzyme: Sulfate/thiosulfate import ATP-binding protein CysA, encoded by cysA_1 (KFKCNJGC_00247), cysA_3 (KFKCNJGC_00778), cysA_2 (KFKCNJGC_00343)
- ATP [in] + sulfate [out] + H2O [in] => ADP [in] + sulfate [in] + phosphate [in] + H+ [in] (EC 7.3.2.3; ABC-70-RXN)
   enzyme: Sulfate/thiosulfate import ATP-binding protein CysA, encoded by cysA_1 (KFKCNJGC_00247), cysA_3 (KFKCNJGC_00778), cysA_2 (KFKCNJGC_00343)
- ATP [in] + queuosine [out] + H2O [in] => ADP [in] + phosphate [in] + queuosine [in] + H+ [in] (EC 7.2.2; RXN-21036)
   enzyme: Energy-coupling factor transporter transmembrane protein EcfT, encoded by ecfT_1 (KFKCNJGC_01018), ecfT_2 (KFKCNJGC_01469)
- D-allose + ATP [in] + H2O [in] => D-allose + ADP [in] + phosphate [in] + H+ [in] (EC 7.5.2.8; ABC-42-RXN)
   enzyme: Ribose import ATP-binding protein RbsA, encoded by rbsA (KFKCNJGC_01862)
   enzyme: Galactose/methyl galactoside import ATP-binding protein MglA, encoded by mglA (KFKCNJGC_01457)
- a polyisoprenyl-teichoic acid [in] + H2O [in] + ATP [in] => a polyisoprenyl-teichoic acid [out] + phosphate [in] + ADP [in] + H+ [in] (EC 7.5.2.4; 3.6.3.40-RXN)
   enzyme: Teichoic acids export ATP-binding protein TagH, encoded by tagH (KFKCNJGC_01871)
- (2-Glc-Rib-ol)n-Rib-ol-P-Gro-P-ManNAc-GlcNAc-PP-undecaprenol [in] + ATP [in] + H2O [in] => (2-Glc-Rib-ol)n-Rib-ol-P-Gro-P-ManNAc-GlcNAc-PP-undecaprenol [out] + ADP [in] + phosphate [in] + H+ [in] (EC 7.5.2.4; RXN-18029)
   enzyme: Teichoic acids export ATP-binding protein TagH, encoded by tagH (KFKCNJGC_01871)
- [(2-Glc)-Gro-P]n-Gro-P-ManNAc-GlcNAc-PP-undecaprenol [in] + ATP [in] + H2O [in] => [(2-Glc)-Gro-P]n-Gro-P-ManNAc-GlcNAc-PP-undecaprenol [out] + ADP [in] + phosphate [in] + H+ [in] (EC 7.5.2.4; RXN-18028)
   enzyme: Teichoic acids export ATP-binding protein TagH, encoded by tagH (KFKCNJGC_01871)
- [2-(βGlcNac)-Rib-ol-P]n-[2-(αGlcNac)-Rib-ol-P]-Gro-P-Gro-P-ManNAc-GlcNAc-PP-undecaprenol [in] + ATP [in] + H2O [in] => [2-(βGlcNac)-Rib-ol-P]n-[2-(αGlcNac)-Rib-ol-P]-Gro-P-Gro-P-ManNAc-GlcNAc-PP-undecaprenol [out] + ADP [in] + phosphate [in] + H+ [in] (EC 7.5.2.4; TRANS-RXN-314)
   enzyme: Teichoic acids export ATP-binding protein TagH, encoded by tagH (KFKCNJGC_01871)
- a polyisoprenyl-minor wall teichoic acid (B. subtilis 168) [in] + ATP [in] + H2O [in] => a polyisoprenyl-minor wall teichoic acid (B. subtilis 168) [out] + ADP [in] + phosphate [in] + H+ [in] (EC 7.5.2.4; TRANS-RXN-321)
   enzyme: Teichoic acids export ATP-binding protein TagH, encoded by tagH (KFKCNJGC_01871)
- Ca2+ [in] + ATP [in] + H2O [in] => Ca2+ [out] + ADP [in] + phosphate [in] + H+ [in] (EC 7.2.2.10; TRANS-RXN-194)
   enzyme: Calcium-transporting ATPase, encoded by pacL_2 (KFKCNJGC_01941), pacL_1 (KFKCNJGC_00897)
- an [HPr protein]-Nπ-phospho-L-histidine [in] + salicin [out] => salicin 6-phosphate [in] + an [HPr]-L-histidine [in] (EC 2.7.1.199; TRANS-RXN-153A)
   enzyme: PTS system glucose-specific EIIA component, encoded by crr_1 (KFKCNJGC_01821), crr_2 (KFKCNJGC_01943)
- an [HPr protein]-Nπ-phospho-L-histidine [in] + aldehydo-D-glucose [out] => aldehydo-D-glucose 6-phosphate [in] + an [HPr]-L-histidine [in] (EC 2.7.1.199; RXN-15143)
   enzyme: PTS system glucose-specific EIIA component, encoded by crr_1 (KFKCNJGC_01821), crr_2 (KFKCNJGC_01943)
- an [HPr protein]-Nπ-phospho-L-histidine [in] + D-glucopyranose [out] => D-glucopyranose 6-phosphate [in] + an [HPr]-L-histidine [in] (EC 2.7.1.199; TRANS-RXN-157)
   enzyme: PTS system glucose-specific EIIA component, encoded by crr_1 (KFKCNJGC_01821), crr_2 (KFKCNJGC_01943)
- an [HPr protein]-Nπ-phospho-L-histidine [in] + D-glucose [out] => D-glucose 6-phosphate [in] + an [HPr]-L-histidine [in] (EC 2.7.1.199; RXN-15083)
   enzyme: PTS system glucose-specific EIIA component, encoded by crr_1 (KFKCNJGC_01821), crr_2 (KFKCNJGC_01943)
- an [HPr protein]-Nπ-phospho-L-histidine [in] + 2-deoxy-D-glucose [out] => an [HPr]-L-histidine [in] + 2-deoxy-D-glucose 6-phosphate [in] (EC 2.7.1.199; TRANS-RXN0-540)
   enzyme: PTS system glucose-specific EIIA component, encoded by crr_1 (KFKCNJGC_01821), crr_2 (KFKCNJGC_01943)
- an [HPr protein]-Nπ-phospho-L-histidine [in] + D-mannitol [out] <=> D-mannitol 1-phosphate [in] + an [HPr]-L-histidine [in] (EC 2.7.1.197; TRANS-RXN-156)
   enzyme: Mannitol-specific cryptic phosphotransferase enzyme IIA component, encoded by cmtB (KFKCNJGC_01954)
- an [HPr protein]-Nπ-phospho-L-histidine [in] + β-D-fructopyranose [out] => β-D-fructopyranose 1-phosphate [in] + an [HPr]-L-histidine [in] (EC 2.7.1.202; RXN-15157)
   enzyme: PTS system fructose-like EIIB component 1, encoded by fryB (KFKCNJGC_01432)
- an [HPr protein]-Nπ-phospho-L-histidine [in] + D-fructofuranose [out] => D-fructofuranose 1-phosphate [in] + an [HPr]-L-histidine [in] (EC 2.7.1.202; RXN-15151)
   enzyme: PTS system fructose-like EIIB component 1, encoded by fryB (KFKCNJGC_01432)
- an [HPr protein]-Nπ-phospho-L-histidine [in] + D-fructose [out] => D-fructose 1-phosphate [in] + an [HPr]-L-histidine [in] (EC 2.7.1.202; RXN-15084)
   enzyme: PTS system fructose-like EIIB component 1, encoded by fryB (KFKCNJGC_01432)
- an [HPr protein]-Nπ-phospho-L-histidine [in] + D-fructopyranose [out] => D-fructopyranose 1-phosphate [in] + an [HPr]-L-histidine [in] (EC 2.7.1.202; RXN-15155)
   enzyme: PTS system fructose-like EIIB component 1, encoded by fryB (KFKCNJGC_01432)
- an [HPr protein]-Nπ-phospho-L-histidine [in] + keto-D-fructose [out] => keto-D-fructose 1-phosphate [in] + an [HPr]-L-histidine [in] (EC 2.7.1.202; RXN-15150)
   enzyme: PTS system fructose-like EIIB component 1, encoded by fryB (KFKCNJGC_01432)
- an [HPr protein]-Nπ-phospho-L-histidine [in] + β-D-fructofuranose [out] => β-D-fructofuranose 1-phosphate [in] + an [HPr]-L-histidine [in] (EC 2.7.1.202; RXN-15154)
   enzyme: PTS system fructose-like EIIB component 1, encoded by fryB (KFKCNJGC_01432)
- an [HPr protein]-Nπ-phospho-L-histidine [in] + α-D-fructofuranose [out] => α-D-fructofuranose 1-phosphate [in] + an [HPr]-L-histidine [in] (EC 2.7.1.202; RXN-15152)
   enzyme: PTS system fructose-like EIIB component 1, encoded by fryB (KFKCNJGC_01432)
- ATP [in] + phosphate [out] + H2O [in] => ADP [in] + 2 phosphate [in] + H+ [in] (EC 7.3.2.1; ABC-27-RXN)
   enzyme: Phosphate import ATP-binding protein PstB 1, encoded by pstB1 (KFKCNJGC_01752)
- arsenate [out] + ATP [in] + H2O [in] => arsenate [in] + ADP [in] + phosphate [in] + H+ [in] (EC 7.3.2.1; RXN-22326)
   enzyme: Phosphate import ATP-binding protein PstB 1, encoded by pstB1 (KFKCNJGC_01752)
